Organism: Lachnoclostridium phytofermentans ISDg, genome GCF_000018685.1 (Clostridia); 7 of 9 orthologous groups of one pathway present.

- SecA, Preprotein translocase subunit SecA (COG0653): CPHY_RS01390 (WP_012198286.1, 858 aa)
- SecE, Preprotein translocase subunit SecE (COG0690): CPHY_RS19140 (WP_041703792.1, 68 aa)
- SecG, Protein translocase subunit SecG (COG1314): CPHY_RS14850 (WP_012200878.1, 81 aa)
- SecY, Preprotein translocase subunit SecY (COG0201): CPHY_RS18900 (WP_012201642.1, 442 aa)
- Srp, Signal recognition particle GTPase Srp/Ffh (COG0541): CPHY_RS12440 (WP_012200424.1, 454 aa)
- FtsY, Signal recognition particle GTPase FtsY (COG0552): CPHY_RS12610 (WP_012200457.1, 310 aa)
- YidC, Membrane protein insertase Oxa1/YidC/SpoIIIJ (COG0706): CPHY_RS20405 (WP_012201937.1, 442 aa)
Not found in this genome: SecB (COG1952), Oxa1 (COG1422)

Pathway or system: Sec pathway.
